Receptor: FAT4
Organism: Equus caballus

Ligands in cell-cell communication lists:
1. DCHS1: listed by ConnectomeDB2025; inferred from the human pair; PMID 28826487